LPS lipid A biosynthesis in Chryseobacterium phosphatilyticum

Class: Bacterial outer membrane biogenesis. Proteins placed by automatic annotation (unreviewed entries).

Member: UDP-3-O-(3-hydroxymyristoyl)glucosamine N-acyltransferase (EC 2.3.1.191). Genes: lpxD (C1631_010565, A0A316XG64)
  a UDP-3-O-[(3R)-3-hydroxyacyl]-alpha-D-glucosamine + a (3R)-hydroxyacyl-[ACP] = a UDP-2-N,3-O-bis[(3R)-3-hydroxyacyl]-alpha-D-glucosamine + holo-[ACP] + H(+) [RHEA:53836]
